EMBL GEMs Taylorella equigenitalis ATCC 35865: genome-scale metabolic model of Taylorella equigenitalis ATCC 35865
Built automatically with CarveMe from the RefSeq genome (Machado et al. 2018, PMID 30192979).

The model has 1266 reactions, 974 metabolites and 449 genes. Metabolites by compartment: cytosol 691, periplasm 170, extracellular space 113.
The model file names no subsystems; reactions are grouped by the subsystem or pathway that their identifiers have in BiGG, VMH, KEGG or MetaCyc, so a group may be only a fragment of its pathway.

Subsystems (reactions, genes):
- Glycerophospholipid metabolism: 117, 10
- Transport, Inner Membrane: 116, 56
- Exchange and demand reactions: 116, 0
- Cell Envelope Biosynthesis: 101, 24
- Cofactor and Prosthetic Group Biosynthesis: 98, 79
- Nucleotide Salvage Pathway: 72, 37
- Transport, Outer Membrane Porin: 63, 2
- Transport: 44, 44
- Lipopolysaccharide Biosynthesis / Recycling: 37, 20
- Murein Recycling: 34, 20
- Transport, extracellular: 32, 16
- Membrane Lipid Metabolism: 31, 12
- Alternate Carbon Metabolism: 27, 14
- Inorganic Ion Transport and Metabolism: 21, 14
- Arginine and proline metabolism: 20, 19
- Purine and Pyrimidine Biosynthesis: 20, 18
- Lysine metabolism: 17, 8
- Valine, leucine, and isoleucine metabolism: 14, 10
- Glycolysis / Gluconeogenesis: 14, 15
- Methionine Metabolism: 12, 5
- Threonine and Lysine Metabolism: 12, 11
- Murein Biosynthesis: 12, 4
- Citric Acid Cycle: 11, 11
- Transport, Outer Membrane: 10, 5
- PHAs Metabolism: 10, 1
- Cysteine Metabolism: 10, 10
- Folate Metabolism: 10, 10
- Reactions with no subsystem: 10, 4
- Pentose phosphate pathway: 8, 5
- Glycine and Serine Metabolism: 7, 5
- Aromatic Compound degradation: 7, 0
- Tyrosine, Tryptophan, and Phenylalanine Metabolism: 7, 3
- 4 hydroxyphenylacetate catabolism: 6, 2
- Histidine metabolism: 6, 5
- Amino acids and related molecules: 6, 3
- Oxidative Phosphorylation: 6, 5
- Alanine and Aspartate Metabolism: 5, 7
- Nitrogen metabolism: 5, 2
- Energy Metabolism: 5, 2
- Fatty Acid Metabolism: 5, 0
- Aromatic Compounds Degradation, B Ketoadipate pathway: 4, 0
- Lipids: 4, 1
- Purine metabolism: 4, 0
- Lysine biosynthesis: 3, 2
- Nucleotides: 3, 1
- Amino Acid Metabolism: 3, 0
- Methylglyoxal Metabolism: 3, 1
- Vitamins and Cofactor Biosynthesis: 3, 3
- Glycine, serine, alanine, and threonine metabolism: 3, 2
- Anaplerotic Reactions: 3, 4
- Tyrosine metabolism: 2, 1
- Fatty Acid Degradation: 2, 1
- Pyruvate metabolism: 2, 1
- Purine synthesis: 2, 1
- TCA cycle: 2, 2
- Glycerolipid metabolism: 2, 0
- ATP-driven transport: 2, 4
- Glycerolipid Synthesis: 2, 1
- Pyrimidine metabolism: 2, 1
- Riboflavin metabolism: 2, 2
- Glycine, serine and threonine metabolism: 2, 2
- Glutamate metabolism: 2, 2
- Biomass and maintenance functions: 2, 4
- Gluconeogenesis: 2, 1
- Respiration: 2, 1
- Benzoate degradation: 1, 0
- Aminosugars metabolism: 1, 0
- Nucleotides and nucleic acids: 1, 0
- Coenzymes and prosthetic groups: 1, 0
- Purine metabolism (De novo): 1, 2
- Stickland Reaction: 1, 1
- Urea cycle/amino group metabolism: 1, 1
- Secondary transporters: 1, 0
- Fructose and mannose metabolism: 1, 1
- Redox Metabolism: 1, 0
- Carbohydrates and related molecules: 1, 0
- One carbon pool by folate: 1, 0
- Membrane Metabolism: 1, 0
- Glyoxylate and dicarboxylate metabolism: 1, 0
- Other Amino Acid Metabolism: 1, 1
- Butanoate metabolism: 1, 1
- Channel-type facilitator: 1, 5
- Nucleotide Metabolism: 1, 1
- Polyprenyl Metabolism: 1, 1
- Inositol phosphate metabolism: 1, 0
- Wood Ljungadhl Pathway: 1, 0
- NAD Metabolism: 1, 2
- Other: 1, 0
- Glutathione metabolism: 1, 0
- ORN transport: 1, 4
- Glyoxylate Metabolism: 1, 0
- Photorespiration/Glyoxylate Degredation: 1, 0
- Folate biosynthesis: 1, 0
- Vitamin B6 metabolism: 1, 1
- Pyridoxine Metabolism: 1, 1
- Pentose and glucuronate interconversions: 1, 0
- Oxidoreduction of electron transfer metabolites: 1, 1
- SUCC transport: 1, 1
- Sulfur metabolism: 1, 0
- Lipopolysaccharide biosynthesis: 1, 0
- Cofactor and Prosthetic Group Metabolism: 1, 2
- Tryptophan metabolism: 1, 2
- Aminosugar metabolism: 1, 1
- UREA CYCLE: 1, 0

Biomass reaction Biomass reaction: 0.000215957 10-Formyltetrahydrofolate + 0.497466 L-Alanine + 0.000215957 S-Adenosyl-L-methionine + 0.286451 L-Arginine + 0.233442 L-Asparagine + 0.233442 L-Aspartate + 52.4155 ATP + 0.00504062 Calcium + 0.00504062 Chloride + 0.000557809 Coenzyme A + 9.68419e-05 Co2+ + 0.129292 CTP + 0.000686609 Cu2+ + 0.0886878 L-Cysteine + 0.0253397 DATP + 0.0261638 DCTP + 0.0261638 DGTP + 0.0253397 DTTP + 0.000215957 Flavin adenine dinucleotide oxidized + 0.00650293 Fe2+ + 0.00756142 Fe3+ + 0.254849 L-Glutamine + 0.254849 L-Glutamate + 0.59329 Glycine + 0.208303 GTP + 47.0666 H2O + 0.0917461 L-Histidine + 0.281354 L-Isoleucine + 0.189029 Potassium + 0.436303 L-Leucine + 0.332324 L-Lysine + 0.148832 L-Methionine + 0.00840103 Magnesium + 0.000215957 5,10-Methylenetetrahydrofolate + 0.000669178 Mn2+ + 9.68419e-05 Menaquinol 8 + 0.00177318 Nicotinamide adenine dinucleotide + 0.000432883 Nicotinamide adenine dinucleotide phosphate + 0.179414 L-Phenylalanine + 0.214074 L-Proline + 0.000215957 Pyridoxal 5'-phosphate + 0.000215957 Riboflavin + 0.208977 L-Serine + 0.004201 Sulfate + 0.000215957 5,6,7,8-Tetrahydrofolate + 0.000215957 Thiamine diphosphate + 0.245675 L-Threonine + 0.0550478 L-Tryptophan + 0.133541 L-Tyrosine + 0.0968419 Undecaprenyl-diphospho-N-acetylmuramoyl-(N-acetylglucosamine)-L-ala-D-glu-meso-2,6-diaminopimeloyl-D-ala-D-ala + 0.139553 UTP + 0.409798 L-Valine + 0.000330231 Zinc => 52.2462 ADP + 52.2462 H+ + 52.242 Phosphate + 0.749462 Diphosphate